# Cyanoamino acid metabolism - Anaerobacillus isosaccharinicus
KEGG pathway aia00460
Organism: Anaerobacillus isosaccharinicus (Prokaryotes > Bacteria > Bacilli > Anaerobacillus)
Projected from a reference pathway through KEGG orthologs, so not all of it need apply to this organism.
Class: Metabolism > Metabolism of other amino acids

Reactions
* L-Asparagine => L-Aspartate. L-Asparagine + H2O <=> L-Aspartate + Ammonia (R00485, EC 3.5.1.1). Catalysed by L-asparaginase: AWH56_025060.
* 3-Cyano-L-alanine => gamma-Glutamyl-beta-cyanoalanine. 3-Cyano-L-alanine + L-Glutamate <=> gamma-Glutamyl-beta-cyanoalanine + H2O (R03970, EC 2.3.2.2). Catalysed by gamma-glutamyltranspeptidase / glutathione hydrolase: AWH56_003385.
* 3-Aminopropiononitrile => gamma-Glutamyl-beta-aminopropiononitrile. 3-Aminopropiononitrile + L-Glutamate <=> gamma-Glutamyl-beta-aminopropiononitrile + H2O (R03971, EC 2.3.2.2). Catalysed by gamma-glutamyltranspeptidase / glutathione hydrolase: AWH56_003385.
* Dhurrin => (S)-4-Hydroxymandelonitrile. Dhurrin + H2O <=> (S)-4-Hydroxymandelonitrile + beta-D-Glucose (R10035, EC 3.2.1.21). Catalysed by beta-glucosidase: AWH56_021520, AWH56_021525.
* Glycine <=> L-Serine. 5,10-Methylenetetrahydrofolate + Glycine + H2O <=> Tetrahydrofolate + L-Serine (R00945, EC 2.1.2.1). Catalysed by glycine hydroxymethyltransferase: glyA (AWH56_006340).
* Prunasin => Mandelonitrile. Prunasin + H2O <=> Mandelonitrile + D-Glucose (R02558, EC 3.2.1.21). Catalysed by beta-glucosidase: AWH56_021520, AWH56_021525.
* Amygdalin => Prunasin. Prunasin + D-Glucose <=> Amygdalin + H2O (R02985, EC 3.2.1.21). Catalysed by beta-glucosidase: AWH56_021520, AWH56_021525.
* Lotaustralin => (2R)-2-Hydroxy-2-methylbutanenitrile. Lotaustralin + H2O <=> (2R)-2-Hydroxy-2-methylbutanenitrile + beta-D-Glucose (R10039, EC 3.2.1.21). Catalysed by beta-glucosidase: AWH56_021520, AWH56_021525.
* Linamarin => Acetone cyanohydrin. Linamarin + H2O <=> Acetone cyanohydrin + beta-D-Glucose (R10040, EC 3.2.1.21). Catalysed by beta-glucosidase: AWH56_021520, AWH56_021525.
